Organism: Bifidobacterium choloepi. Proteins placed by automatic annotation (unreviewed entries).

Member: methylenetetrahydrofolate reductase (NADH) (EC 1.5.1.54); methylenetetrahydrofolate reductase [NAD(P)H] (EC 1.5.1.20). Genes: metF (F6S87_00745, A0A6I5MY36)
  (6S)-5-methyl-5,6,7,8-tetrahydrofolate + NAD(+) = (6R)-5,10-methylene-5,6,7,8-tetrahydrofolate + NADH + H(+) [RHEA:19821]
Member: methenyltetrahydrofolate cyclohydrolase (EC 3.5.4.9); methylenetetrahydrofolate dehydrogenase (NADP(+)) (EC 1.5.1.5). Genes: folD (F6S87_01405, A0A6I5NKC7)
  (6R)-5,10-methenyltetrahydrofolate + H2O = (6R)-10-formyltetrahydrofolate + H(+) [RHEA:23700]
  (6R)-5,10-methylene-5,6,7,8-tetrahydrofolate + NADP(+) = (6R)-5,10-methenyltetrahydrofolate + NADPH [RHEA:22812]
Other members. Genes: F6S87_04195 (A0A6I5N114)

Pathway: tetrahydrofolate interconversion (one-carbon metabolism) in Bifidobacterium choloepi.
